# CCDC70
Organism: Homo sapiens
Evidence: text mining, prediction, high-throughput screens or automatic expansion of pathway diagrams; not curated as such by hand
Identifier: Q6NSX1
Protein name: Coiled-coil domain-containing protein 70

Text-mined or predicted regulation:
1. Transcription factors without a cited paper, each regulates transcription of CCDC70: CTCF, FOXA1, GATA2, GATA3, MITF, STAT1, TFAP2C [PAZAR, DoRothEA confidence D]; FOS [JASPAR, PAZAR, DoRothEA confidence C]